Ligases: forming carbon-sulfur bonds (EC 6.2) in the metabolic network bigg_iCN900 of Clostridioides difficile (strain 630) (Peptoclostridium difficile)

- O-succinylbenzoate-CoA ligase (SUCBZL): 2-succinylbenzoate + CoA + ATP => diphosphate + AMP + 2-succinylbenzoyl-CoA [cytoplasm]. EC 6.2.1.26
- Succinyl-CoA synthetase (ADP-forming) (SUCOAS): CoA + ATP + succinate => succinyl-CoA + ADP + phosphate [cytoplasm]. Genes: CD630_23430. EC 6.2.1.5
- Acetoacetyl-CoA:acetate CoA-transferase (AACOAT): CoA + ATP + acetoacetate => acetoacetyl-CoA + diphosphate + AMP [cytoplasm]. EC 6.2.1.16
- Acetyl-CoA synthetase (ACS): CoA + ATP + acetate => acetyl-CoA + diphosphate + AMP [cytoplasm]. Genes: CD630_21960. EC 6.2.1.1
